# Bradi4g01730 targets

Organism: Brachypodium distachyon
Source: PlantRegMap
Method: promoter motif matches that lie in conserved elements or pass the FunTFBS conservation filter

Targets with a functional binding site (FunTFBS) (5):
Bradi1g23812, Bradi1g29066, Bradi1g69680, Bradi3g06740, Bradi3g06745

Targets with a motif in a conserved element (7):
Bradi2g52520, Bradi4g11080, Bradi2g61990, Bradi4g11036, Bradi2g37810, Bradi5g20827, Bradi3g33590
